One subsystem of Path2Models BMID000000141103, a genome-scale metabolic model of Tribolium castaneum: 7 reactions and 7 genes.
The model assigns no subsystems; reactions are grouped by the KEGG pathway of their KEGG reaction, so a group may be only a fragment of its pathway. Arrows are two-way because the pipeline did not curate directions.

- 2 H(+) + 3 H2O + 3 NADP(+) + hydrogen selenide <-> 5 H(+) + selenous acid + 3 NADPH in the intracellular. Hydrogen selenide:NADP+ oxidoreductase (EC 1.8.1.2, 1.8.1.9), encoded by Trxr1.
- H2O + ATP + hydrogen selenide <-> H(+) + selenophosphate + AMP + phosphate in the intracellular. ATP:selenide, water phosphotransferase (EC 2.7.9.3), encoded by Sps1.
- Se-methyl-L-selenocysteine zwitterion + 4-methylthio-2-oxobutanoate <-> Methylselenopyruvate + L-methionine zwitterion in the intracellular. L-methionine:methylselenopyruvate aminotransferase (EC 2.6.1.-), encoded by Kyat.
- NH4(+) + 2-oxobutanoate + methylselenol <-> L-selenomethionine + H2O in the intracellular. Selenomethionine methanethiol-lyase (deaminating) (EC 4.4.1.1, 4.4.1.11), encoded by Cth.
- diphosphate(3-) + AMP + Sem-tRNA(Met) <-> L-selenomethionine + ATP + tRNA(Met) in the intracellular. Selenomethionine:tRNAMet ligase (AMP-forming) (EC 6.1.1.10), encoded by MetRS or MetRS-m.
- 2 H(+) + selenic acid + ATP <-> 2 H(+) + diphosphate(3-) + adenosine 5'-phosphoselenate in the intracellular. ATP:selenate adenylyltransferase (EC 2.7.7.4), encoded by Papss.
- 2 H2O + 2 NADP(+) + methylselenol <-> 2 H(+) + Methylselenic acid + 2 NADPH in the intracellular. methaneselenol:NADP+ oxidoreductase (EC 1.8.1.9), encoded by Trxr1.

Genes: Trxr1, Sps1, MetRS, MetRS-m, Kyat, Cth, Papss

Subsystem: Selenocompound metabolism